Peptidoglycan biosynthesis - Chitinophaga agri
KEGG pathway chih00550
Organism: Chitinophaga agri (Prokaryotes > Bacteria > Bacteroidota > Chitinophaga)
Derived from the reference map by orthology, which does not show that the pathway is active here.
Class: Metabolism > Glycan biosynthesis and metabolism

Reactions:
UDP-N-acetyl-alpha-D-glucosamine => UDP-N-acetyl-3-(1-carboxyvinyl)-D-glucosamine. Phosphoenolpyruvate + UDP-N-acetyl-alpha-D-glucosamine <=> UDP-N-acetyl-3-(1-carboxyvinyl)-D-glucosamine + Orthophosphate (R00660, EC 2.5.1.7). Catalysed by UDP-N-acetylglucosamine 1-carboxyvinyltransferase: murA (GWR21_20640).
UDP-N-acetyl-3-(1-carboxyvinyl)-D-glucosamine => UDP-N-acetylmuramate. UDP-N-acetylmuramate + NAD+ <=> UDP-N-acetyl-3-(1-carboxyvinyl)-D-glucosamine + NADH + H+ (R03191, EC 1.3.1.98). Catalysed by UDP-N-acetylmuramate dehydrogenase: murB (GWR21_12320).
UDP-N-acetylmuramate => UDP-N-acetylmuramoyl-L-alanine. ATP + UDP-N-acetylmuramate + L-Alanine <=> ADP + Orthophosphate + UDP-N-acetylmuramoyl-L-alanine (R03193, EC 6.3.2.8). Catalysed by UDP-N-acetylmuramate--alanine ligase: GWR21_14215.
UDP-N-acetylmuramoyl-L-alanine => UDP-N-acetylmuramoyl-L-alanyl-D-glutamate. ATP + UDP-N-acetylmuramoyl-L-alanine + D-Glutamate <=> ADP + Orthophosphate + UDP-N-acetylmuramoyl-L-alanyl-D-glutamate (R02783, EC 6.3.2.9). Catalysed by UDP-N-acetylmuramoylalanine--D-glutamate ligase: murD (GWR21_14200).
UDP-N-acetylmuramoyl-L-alanyl-gamma-D-glutamyl-L-lysine + D-Alanyl-D-alanine => UDPMurNAc(oyl-L-Ala-D-gamma-Glu-L-Lys-D-Ala-D-Ala). ATP + UDP-N-acetylmuramoyl-L-alanyl-gamma-D-glutamyl-L-lysine + D-Alanyl-D-alanine <=> ADP + Orthophosphate + UDPMurNAc(oyl-L-Ala-D-gamma-Glu-L-Lys-D-Ala-D-Ala) (R04573, EC 6.3.2.10). Catalysed by Alr-MurF fusion protein: GWR21_16950; UDP-N-acetylmuramoyl-tripeptide--D-alanyl-D-alanine ligase: GWR21_16920.
UDPMurNAc(oyl-L-Ala-D-gamma-Glu-L-Lys-D-Ala-D-Ala) + di-trans,poly-cis-Undecaprenyl phosphate => MurAc(oyl-L-Ala-D-gamma-Glu-L-Lys-D-Ala-D-Ala)-diphospho-undecaprenol. UDPMurNAc(oyl-L-Ala-D-gamma-Glu-L-Lys-D-Ala-D-Ala) + di-trans,poly-cis-Undecaprenyl phosphate <=> UMP + MurAc(oyl-L-Ala-D-gamma-Glu-L-Lys-D-Ala-D-Ala)-diphospho-undecaprenol (R05629, EC 2.7.8.13). Catalysed by phospho-N-acetylmuramoyl-pentapeptide-transferase: GWR21_14195.
MurAc(oyl-L-Ala-D-gamma-Glu-L-Lys-D-Ala-D-Ala)-diphospho-undecaprenol => Undecaprenyl-diphospho-N-acetylmuramoyl-(N-acetylglucosamine)-L-alanyl-gamma-D-glutamyl-L-lysyl-D-alanyl-D-alanine. MurAc(oyl-L-Ala-D-gamma-Glu-L-Lys-D-Ala-D-Ala)-diphospho-undecaprenol + UDP-N-acetyl-alpha-D-glucosamine <=> Undecaprenyl-diphospho-N-acetylmuramoyl-(N-acetylglucosamine)-L-alanyl-gamma-D-glutamyl-L-lysyl-D-alanyl-D-alanine + UDP (R05662, EC 2.4.1.227). Catalysed by UDP-N-acetylglucosamine--N-acetylmuramyl-(pentapeptide) pyrophosphoryl-undecaprenol N-acetylglucosamine transferase: murG (GWR21_14210).
UDP-N-acetylmuramoyl-L-alanyl-D-glutamate => UDP-N-acetylmuramoyl-L-alanyl-gamma-D-glutamyl-meso-2,6-diaminopimelate. ATP + UDP-N-acetylmuramoyl-L-alanyl-D-glutamate + meso-2,6-Diaminoheptanedioate <=> ADP + Orthophosphate + UDP-N-acetylmuramoyl-L-alanyl-gamma-D-glutamyl-meso-2,6-diaminopimelate (R02788, EC 6.3.2.13). Catalysed by UDP-N-acetylmuramoyl-L-alanyl-D-glutamate--2,6-diaminopimelate ligase: GWR21_14190.
UDP-N-acetylmuramoyl-L-alanyl-gamma-D-glutamyl-meso-2,6-diaminopimelate + D-Alanyl-D-alanine => UDP-N-acetylmuramoyl-L-alanyl-D-glutamyl-6-carboxy-L-lysyl-D-alanyl-D-alanine. ATP + UDP-N-acetylmuramoyl-L-alanyl-gamma-D-glutamyl-meso-2,6-diaminopimelate + D-Alanyl-D-alanine <=> ADP + Orthophosphate + UDP-N-acetylmuramoyl-L-alanyl-D-glutamyl-6-carboxy-L-lysyl-D-alanyl-D-alanine (R04617, EC 6.3.2.10). Catalysed by Alr-MurF fusion protein: GWR21_16950; UDP-N-acetylmuramoyl-tripeptide--D-alanyl-D-alanine ligase: GWR21_16920.
UDP-N-acetylmuramoyl-L-alanyl-D-glutamyl-6-carboxy-L-lysyl-D-alanyl-D-alanine + di-trans,poly-cis-Undecaprenyl phosphate => Undecaprenyl-diphospho-N-acetylmuramoyl-L-alanyl-D-glutamyl-meso-2,6-diaminopimeloyl-D-alanyl-D-alanine. UDP-N-acetylmuramoyl-L-alanyl-D-glutamyl-6-carboxy-L-lysyl-D-alanyl-D-alanine + di-trans,poly-cis-Undecaprenyl phosphate <=> UMP + Undecaprenyl-diphospho-N-acetylmuramoyl-L-alanyl-D-glutamyl-meso-2,6-diaminopimeloyl-D-alanyl-D-alanine (R05630, EC 2.7.8.13). Catalysed by phospho-N-acetylmuramoyl-pentapeptide-transferase: GWR21_14195.
Undecaprenyl-diphospho-N-acetylmuramoyl-L-alanyl-D-glutamyl-meso-2,6-diaminopimeloyl-D-alanyl-D-alanine => Undecaprenyl-diphospho-N-acetylmuramoyl-(N-acetylglucosamine)-L-alanyl-D-glutamyl-meso-2,6-diaminopimeloyl-D-alanyl-D-alanine. Undecaprenyl-diphospho-N-acetylmuramoyl-L-alanyl-D-glutamyl-meso-2,6-diaminopimeloyl-D-alanyl-D-alanine + UDP-N-acetyl-alpha-D-glucosamine <=> Undecaprenyl-diphospho-N-acetylmuramoyl-(N-acetylglucosamine)-L-alanyl-D-glutamyl-meso-2,6-diaminopimeloyl-D-alanyl-D-alanine + UDP (R05032, EC 2.4.1.227). Catalysed by UDP-N-acetylglucosamine--N-acetylmuramyl-(pentapeptide) pyrophosphoryl-undecaprenol N-acetylglucosamine transferase: murG.
UDP-N-acetyl-3-(1-carboxyvinyl)-D-glucosamine => UDP-N-acetylmuramate. UDP-N-acetylmuramate + NADP+ <=> UDP-N-acetyl-3-(1-carboxyvinyl)-D-glucosamine + NADPH + H+ (R03192, EC 1.3.1.98). Catalysed by UDP-N-acetylmuramate dehydrogenase: murB.
D-Alanine <=> D-Alanyl-D-alanine. ATP + 2 D-Alanine <=> ADP + Orthophosphate + D-Alanyl-D-alanine (R01150, EC 6.3.2.4). Catalysed by D-alanine-D-alanine ligase: GWR21_09930, GWR21_16375.
trans,trans-Farnesyl diphosphate => di-trans,poly-cis-Undecaprenyl diphosphate. trans,trans-Farnesyl diphosphate + 8 Isopentenyl diphosphate <=> di-trans,poly-cis-Undecaprenyl diphosphate + 8 Diphosphate (R06447, EC 2.5.1.31). Catalysed by undecaprenyl diphosphate synthase: GWR21_20835.
di-trans,poly-cis-Undecaprenyl diphosphate => di-trans,poly-cis-Undecaprenyl phosphate. di-trans,poly-cis-Undecaprenyl diphosphate + H2O <=> di-trans,poly-cis-Undecaprenyl phosphate + Orthophosphate (R05627, EC 3.6.1.27). Catalysed by undecaprenyl-diphosphatase: GWR21_21840.

Other genes on the map:
mtgA (GWR21_19205): monofunctional biosynthetic peptidoglycan transglycosylase [K03814; EC 2.4.99.28]
GWR21_06465: hypothetical protein [K05366; EC 2.4.99.28, 3.4.16.4]
GWR21_12520: penicillin-binding protein [K05366; EC 2.4.99.28, 3.4.16.4]
pbpC (GWR21_16610): penicillin-binding protein 1C [K05367; EC 2.4.99.28]
GWR21_14205: FtsW/RodA/SpoVE family cell cycle protein [K03588; EC 2.4.99.28]
GWR21_16745: rod shape-determining protein RodA [K05837; EC 2.4.99.28]
mrdA (GWR21_16750): penicillin-binding protein 2 [K05515; EC 3.4.16.4]
GWR21_14185: transpeptidase family protein [K03587; EC 3.4.16.4]
GWR21_19635: D-alanyl-D-alanine carboxypeptidase/D-alanyl-D-alanine-endopeptidase [K07259; EC 3.4.16.4, 3.4.21.-]
